A KEGG organism pathway
Organism: Sinorhizobium kummerowiae (Prokaryotes > Bacteria > Alphaproteobacteria > Sinorhizobium)
The steps and any description are KEGG's general ones. This genome's genes are matched to them by orthology.

Reactions:
* L-Selenocysteine => L-Alanine + Hydrogen selenide. L-Selenocysteine + Reduced acceptor <=> Hydrogen selenide + L-Alanine + Acceptor (R03599, EC 4.4.1.16). Catalysed by cysteine desulfurase / selenocysteine lyase: PZL22_001985.
* Hydrogen selenide => Selenophosphoric acid. ATP + Hydrogen selenide + H2O <=> AMP + Selenophosphoric acid + Orthophosphate (R03595, EC 2.7.9.3). Catalysed by selenide, water dikinase: selD (PZL22_005655).
* L-Seryl-tRNA(Sec) + Selenophosphoric acid => L-Selenocysteinyl-tRNA(Sec). L-Seryl-tRNA(Sec) + Selenophosphoric acid <=> L-Selenocysteinyl-tRNA(Sec) + Orthophosphate (R08219, EC 2.9.1.1). Catalysed by L-seryl-tRNA(Ser) seleniumtransferase: selA (PZL22_005641).
* Selenate => Adenylyl selenate. ATP + Selenate <=> Diphosphate + Adenylyl selenate (R04929, EC 2.7.7.4). Catalysed by bifunctional enzyme CysN/CysC: nodQ (PZL22_006162), nodQ (PZL22_001396); sulfate adenylyltransferase subunit 1: cysN (PZL22_004559); sulfate adenylyltransferase subunit 2: cysD (PZL22_004560), cysD (PZL22_006161), cysD (PZL22_001395).
* L-Selenocysteine => L-Selenocystathionine. O-Phosphorylhomoserine + L-Selenocysteine <=> L-Selenocystathionine + Orthophosphate (R04944, EC 2.5.1.48). Catalysed by cystathionine gamma-synthase: metB (PZL22_003691).
* L-Selenocystathionine => Selenohomocysteine. L-Selenocystathionine + H2O <=> Selenohomocysteine + Ammonia + Pyruvate (R04941, EC 4.4.1.13). Catalysed by cysteine-S-conjugate beta-lyase: PZL22_001641.
* Selenohomocysteine => L-Selenomethionine. Selenohomocysteine + 5-Methyltetrahydropteroyltri-L-glutamate <=> L-Selenomethionine + Tetrahydropteroyltri-L-glutamate (R09365, EC 2.1.1.13). Catalysed by 5-methyltetrahydrofolate--homocysteine methyltransferase: bmt (PZL22_002219), PZL22_002235, metH (PZL22_003302).
* L-Selenomethionine => Methaneselenol. L-Selenomethionine + H2O <=> Methaneselenol + Ammonia + 2-Oxobutanoate (R04770, EC 4.4.1.11). Catalysed by methionine-gamma-lyase: PZL22_002613.
* L-Selenomethionine => Selenomethionyl-tRNA(Met). ATP + L-Selenomethionine + tRNA(Met) <=> AMP + Diphosphate + Selenomethionyl-tRNA(Met) (R04773, EC 6.1.1.10). Catalysed by methionyl-tRNA synthetase: metG (PZL22_001767).
* L-Selenocysteine => L-Selenocystathionine. O-Succinyl-L-homoserine + L-Selenocysteine <=> L-Selenocystathionine + Succinate (R04946, EC 2.5.1.48). Catalysed by cystathionine gamma-synthase: metB.
* Selenite => Hydrogen selenide. Hydrogen selenide + 3 NADP+ + 3 H2O <=> Selenite + 3 NADPH + 5 H+ (R03596, EC 1.8.1.9). Catalysed by thioredoxin reductase (NADPH): trxB (PZL22_006024), trxB (PZL22_006050), trxB (PZL22_001729).
* Methylselenic acid => Methaneselenol. 2 NADPH + 2 H+ + Methylselenic acid <=> 2 NADP+ + 2 H2O + Methaneselenol (R09372, EC 1.8.1.9). Catalysed by thioredoxin reductase (NADPH): trxB.

Name of this pathway: Selenocompound metabolism - Sinorhizobium kummerowiae
KEGG pathway skm00450
Class: Metabolism > Metabolism of other amino acids
